L-methionine biosynthesis via de novo pathway in Psilopogon haemacephalus

Class: Amino-acid biosynthesis. Proteins placed by automatic annotation (unreviewed entries).

Sub-pathway: L-methionine from L-homocysteine (MetH route)
Step 1 of 1: methionine synthase (EC 2.1.1.13). Genes: Mtr_1 (PSIHAE_R01300, A0A7K9C348)
  (6S)-5-methyl-5,6,7,8-tetrahydrofolate + L-homocysteine = (6S)-5,6,7,8-tetrahydrofolate + L-methionine [RHEA:11172]

Not placed at a step:
Other members. Genes: Bhmt (PSIHAE_R04088, A0A7K9CEZ5)
